Tyrosine metabolism in Streptomyces noursei ATCC 11455
Subsystem of EMBL GEMs Streptomyces noursei ATCC 11455, a genome-scale metabolic model of Streptomyces noursei ATCC 11455. It holds 6 reactions and 5 genes.
The model file names no subsystems; reactions are grouped by the subsystem or pathway that their identifiers have in BiGG, VMH, KEGG or MetaCyc, so a group may be only a fragment of its pathway.

1. 4 Hydroxyphenylpyruvateoxygen oxidoreductase, EC 1.13.11.27
   3-(4-Hydroxyphenyl)pyruvate + O2 -> CO2 + Homogentisate  (cytosol)
   Genes: WP_099055852.1

2. Homogentisateoxygen 1 2 oxidoreductase  decyclizing, EC 1.13.11.5
   O2 + Homogentisate -> H+ + 4 Maleylacetoacetate  (cytosol)
   Genes: WP_067353387.1

3. Maleylacetoacetate isomerase, EC 5.2.1.2
   4 Maleylacetoacetate -> 4 Fumarylacetoacetate  (cytosol)

4. Fumarylacetoacetase, EC 3.7.1.2
   H2O + 4 Fumarylacetoacetate -> Acetoacetate + Fumarate + H+  (cytosol)
   Genes: WP_067349885.1

5. 5 carboxymethyl 2 hydroxymuconate delta isomerase, EC 5.3.3.10
   5-Carboxymethyl-2-hydroxymuconate -> 5-Carboxy-2-oxohept-3-enedioate  (cytosol)

6. 2-hydroxyhepta-2,4-diene-1,7-dioate isomerase
   2-Hydroxyhepta-2-4-dienedioate <-> 2-Oxohept-3-ene-1,7-dioate  (cytosol)
   Genes: JNO44_RS29645 [WP_039632480_1] or WP_067358723.1

Genes: WP_099055852.1, WP_067349885.1, WP_067353387.1, JNO44_RS29645, WP_067358723.1